# ATP-dependent chromatin remodeling - Fusarium verticillioides
KEGG pathway fvr03082
Organism: Fusarium verticillioides (Eukaryotes > Fungi > Ascomycetes > Sordariomycetes)
The steps and any description are KEGG's general ones. This genome's genes are matched to them by orthology.
Class: Genetic Information Processing > Chromosome

## Genes
- FVEG_02946: adenosinetriphosphatase [K11654; EC 5.6.2.-]
- FVEG_01310: hypothetical protein [K02326; EC 2.7.7.7]
- FVEG_05189: histone acetyltransferase type
- FVEG_15142: hypothetical protein [K11643; EC 5.6.2.-]
- FVEG_00400: histone deacetylase 1/2 [K06067; EC 3.5.1.98]
- FVEG_08240: hypothetical protein [K11648]
- FVEG_07326: hypothetical protein [K11649]
- FVEG_11384: hypothetical protein [K11650]
- FVEG_16122: DNA helicase INO80 [K11665; EC 5.6.2.-]
- FVEG_06453: hypothetical protein [K11667]
- FVEG_05038: hypothetical protein [K05610; EC 3.4.19.12]
- FVEG_07392: ubiquitin carboxyl-terminal hydrolase L5 [K05610; EC 3.4.19.12]
- FVEG_04821: RuvB-like helicase 1 [K04499; EC 5.6.2.4]
- FVEG_04930: RuvB-like helicase 2 [K11338; EC 5.6.2.3]
- FVEG_06451: hypothetical protein [K11672]
- FVEG_05447: hypothetical protein [K11673]
- FVEG_07948: hypothetical protein [K11675]
- FVEG_11333: hypothetical protein [K11676]
- FVEG_10295: transcription initiation factor TFIID/TFIIF subunit [K03140]
- FVEG_05227: hypothetical protein [K11680]
- FVEG_00630: actin-like protein 4 [K11400]
- FVEG_05885: adenosinetriphosphatase [K11661; EC 5.6.2.-]
- FVEG_02705: SWR1-complex protein 4 [K11324]
- FVEG_05255: protein AF-9 [K11341]
- FVEG_09195: hypothetical protein [K11664]
- FVEG_05100: histone H2A [K11251]
- FVEG_09724: histone H2A.Z [K11251]
- FVEG_01640: actin-like protein arp-6 [K11662]
- FVEG_01379: hypothetical protein [K11663]
- FVEG_04724: transformation/transcription domain-associated protein [K08874]
- FVEG_15523: mortality factor 4-like protein 1 [K11339]
- FVEG_06404: hypothetical protein [K11343]
- FVEG_07852: enhancer-polycomb-like protein 1 [K11322]
- FVEG_01225: chromatin modification-like protein EAF6 [K11344]
- FVEG_10445: histone acetyltransferase htatip [K11304; EC 2.3.1.48]
